Lipoprotein biosynthesis (diacylglyceryl transfer) in Bradyrhizobium nanningense

Class: Protein modification. Proteins placed by automatic annotation (unreviewed entries).

Member: phosphatidylglycerol--prolipoprotein diacylglyceryl transferase (EC 2.5.1.145). Genes: lgt (XH99_30065, A0A4Q0RVM6)
  L-cysteinyl-[prolipoprotein] + a 1,2-diacyl-sn-glycero-3-phospho-(1'-sn-glycerol) = an S-1,2-diacyl-sn-glyceryl-L-cysteinyl-[prolipoprotein] + sn-glycerol 1-phosphate + H(+) [RHEA:56712]
